# Tryptophan metabolism - Faecalitalea cylindroides
KEGG pathway euc00380
Organism: Faecalitalea cylindroides (Prokaryotes > Bacteria > other Bacillota > Faecalitalea)
Projected from a reference pathway through KEGG orthologs, so not all of it need apply to this organism.
Class: Metabolism > Amino acid metabolism

[Reactions]
  Indole-3-acetaldehyde => Indole-3-acetate. Indole-3-acetaldehyde + NAD+ + H2O <=> Indole-3-acetate + NADH + H+ (R02678, EC 1.2.1.3). Catalysed by aldehyde dehydrogenase (NAD+): EC1_04020.
  Acetoacetyl-CoA => Acetyl-CoA. 2 Acetyl-CoA <=> CoA + Acetoacetyl-CoA (R00238, EC 2.3.1.9). Catalysed by acetyl-CoA C-acetyltransferase: EC1_11740, EC1_11810.
  5-Hydroxyindoleacetaldehyde => 5-Hydroxyindoleacetate. 5-Hydroxyindoleacetaldehyde + NAD+ + H2O <=> 5-Hydroxyindoleacetate + H+ + NADH (R04903, EC 1.2.1.3). Catalysed by aldehyde dehydrogenase (NAD+): EC1_04020.
